Fatty acid biosynthesis in Eubacterium aggregans

Class: Lipid metabolism. Proteins placed by automatic annotation (unreviewed entries).

Member: beta-ketoacyl-[acyl-carrier-protein] synthase III (EC 2.3.1.180). Genes: fabH (SAMN04515656_10819, A0A1H4ADD1)
  malonyl-[ACP] + acetyl-CoA + H(+) = 3-oxobutanoyl-[ACP] + CO2 + CoA [RHEA:12080]
Member: 3-oxoacyl-[acyl-carrier-protein] reductase (EC 1.1.1.100). Genes: SAMN04515656_10815 (A0A1H4ACS1)
  a (3R)-hydroxyacyl-[ACP] + NADP(+) = a 3-oxoacyl-[ACP] + NADPH + H(+) [RHEA:17397]
Member: beta-ketoacyl-[acyl-carrier-protein] synthase I (EC 2.3.1.41); beta-ketoacyl-[acyl-carrier-protein] synthase II (EC 2.3.1.179). Genes: SAMN04515656_10814 (A0A1H4AE19)
  a fatty acyl-[ACP] + malonyl-[ACP] + H(+) = a 3-oxoacyl-[ACP] + holo-[ACP] + CO2 [RHEA:22836]
  (9Z)-hexadecenoyl-[ACP] + malonyl-[ACP] + H(+) = 3-oxo-(11Z)-octadecenoyl-[ACP] + holo-[ACP] + CO2 [RHEA:55040]
Other members. Genes: acpP (SAMN04515656_102192, A0A1H3XUZ1), SAMN04515656_10823 (A0A1H4ADI2), acpP (SAMN04515656_10824, A0A1H4ADM1)
